Lipoprotein biosynthesis (diacylglyceryl transfer) in Cellulomonas cellasea DSM 20118

Class: Protein modification. Proteins placed by automatic annotation (unreviewed entries).

Member: phosphatidylglycerol--prolipoprotein diacylglyceryl transferase (EC 2.5.1.145). Genes: lgt (Q760_05855, A0A0A0B1Y5), lgt (Q760_13220, A0A0A0B8H1)
  L-cysteinyl-[prolipoprotein] + a 1,2-diacyl-sn-glycero-3-phospho-(1'-sn-glycerol) = an S-1,2-diacyl-sn-glyceryl-L-cysteinyl-[prolipoprotein] + sn-glycerol 1-phosphate + H(+) [RHEA:56712]
